L-serine biosynthesis in Seongchinamella sediminis

Class: Amino-acid biosynthesis. Proteins placed by automatic annotation (unreviewed entries).

Sub-pathway: L-serine from 3-phospho-D-glycerate
Step 1 of 3: phosphoglycerate dehydrogenase (EC 1.1.1.95); 2-oxoglutarate reductase (EC 1.1.1.399). Genes: DWB85_03825 (A0A3L7E2U3)
  (2R)-3-phosphoglycerate + NAD(+) = 3-phosphooxypyruvate + NADH + H(+) [RHEA:12641]
  (R)-2-hydroxyglutarate + NAD(+) = 2-oxoglutarate + NADH + H(+) [RHEA:49612]
Step 2 of 3: phosphoserine transaminase (EC 2.6.1.52). Genes: serC (DWB85_06830, A0A3L7E2W2)
  O-phospho-L-serine + 2-oxoglutarate = 3-phosphooxypyruvate + L-glutamate [RHEA:14329]
  4-(phosphooxy)-L-threonine + 2-oxoglutarate = (R)-3-hydroxy-2-oxo-4-phosphooxybutanoate + L-glutamate [RHEA:16573]
Step 3 of 3: phosphoserine phosphatase (EC 3.1.3.3). Genes: serB (DWB85_02910, A0A3L7E140)
  O-phospho-L-serine + H2O = L-serine + phosphate [RHEA:21208]
  O-phospho-D-serine + H2O = D-serine + phosphate [RHEA:24873]
